RNA polymerase - Phodopus roborovskii (desert hamster)
KEGG pathway prob03020
Organism: Phodopus roborovskii (desert hamster) (Eukaryotes > Animals > Mammals > Rodents)
The steps and any description are KEGG's general ones. This genome's genes are matched to them by orthology.
Class: Genetic Information Processing > Transcription

Genes:
Polr1a (127235886): DNA-directed RNA polymerase I subunit RPA1 [K02999; EC 2.7.7.6]
Polr1h (127224403): DNA-directed RNA polymerase I subunit RPA12 [K03000]
Polr1b (127221456): DNA-directed RNA polymerase I subunit RPA2 [K03002; EC 2.7.7.6]
Polr1f (127214857): DNA-directed RNA polymerase I subunit RPA43 [K03004]
Polr1e (127224620): DNA-directed RNA polymerase I subunit RPA49 [K03005]
Polr2a (127219053): DNA-directed RNA polymerase II subunit RPB1 [K03006; EC 2.7.7.6]
Polr2j (127236967): DNA-directed RNA polymerase II subunit RPB11 [K03008]
Polr2b (127232335): DNA-directed RNA polymerase II subunit RPB2 [K03010; EC 2.7.7.6]
Polr2c (127234864): DNA-directed RNA polymerase II subunit RPB3 [K03011]
Polr2d (127235134): DNA-directed RNA polymerase II subunit RPB4 [K03012]
Polr2e (127216643): DNA-directed RNA polymerases I, II, and III subunit RPABC1 [K03013]
Polr2f (127225779): DNA-directed RNA polymerases I, II, and III subunit RPABC2 [K03014]
Polr2g (127228811): DNA-directed RNA polymerase II subunit RPB7 [K03015]
Polr2h (127226981): DNA-directed RNA polymerases I, II, and III subunit RPABC3 [K03016]
Polr2i (127238552): DNA-directed RNA polymerase II subunit RPB9 [K03017]
Polr3a (127216141): DNA-directed RNA polymerase III subunit RPC1 [K03018; EC 2.7.7.6]
Polr1d (127237111): DNA-directed RNA polymerases I and III subunit RPAC2 [K03020]
Polr3b (127237811): DNA-directed RNA polymerase III subunit RPC2 [K03021; EC 2.7.7.6]
Polr3h (127225844): DNA-directed RNA polymerase III subunit RPC8 [K03022]
Polr3c (127233016): DNA-directed RNA polymerase III subunit RPC3 [K03023]
Polr3g (127220906): DNA-directed RNA polymerase III subunit RPC7 [K03024]
Polr3gl (127232668): DNA-directed RNA polymerase III subunit RPC7 [K03024]
Polr3f (127221355): DNA-directed RNA polymerase III subunit RPC6 [K03025]
Polr3d (127230210): DNA-directed RNA polymerase III subunit RPC4 [K03026]
Polr1c (127236800): DNA-directed RNA polymerases I and III subunit RPAC1 [K03027]
Polr3e (127228275): DNA-directed RNA polymerase III subunit RPC5 [K14721]
Crcp (127237047): DNA-directed RNA polymerase III subunit RPC9 [K25304]
Polr1g (127239034): DNA-directed RNA polymerase I subunit RPA34 [K25436]
